A KEGG organism pathway
Organism: Streptococcus gwangjuensis (Prokaryotes > Bacteria > Bacilli > Streptococcus)
The steps and any description are KEGG's general ones. This genome's genes are matched to them by orthology.

## Reactions
Phosphatidate => CDP-diacylglycerol. CTP + Phosphatidate <=> Diphosphate + CDP-diacylglycerol (R01799, EC 2.7.7.41). Catalysed by phosphatidate cytidylyltransferase: D7D53_00135.
sn-Glycero-3-phosphocholine => sn-Glycerol 3-phosphate + Choline. sn-Glycero-3-phosphocholine + H2O <=> Choline + sn-Glycerol 3-phosphate (R01030, EC 3.1.4.46). Catalysed by glycerophosphoryl diester phosphodiesterase: D7D53_03035.
sn-Glycerol 3-phosphate <=> Glycerone phosphate. sn-Glycerol 3-phosphate + NAD+ <=> Glycerone phosphate + NADH + H+ (R00842, EC 1.1.1.94). Catalysed by glycerol-3-phosphate dehydrogenase (NAD(P)+): D7D53_08075.
1-Acyl-sn-glycerol 3-phosphate => Phosphatidate. Phosphatidate + CoA <=> 1-Acyl-sn-glycerol 3-phosphate + Acyl-CoA (R02241, EC 2.3.1.51). Catalysed by 1-acyl-sn-glycerol-3-phosphate acyltransferase: D7D53_06025.
sn-Glycerol 3-phosphate <=> Glycerone phosphate. sn-Glycerol 3-phosphate + NADP+ <=> Glycerone phosphate + NADPH + H+ (R00844, EC 1.1.1.94). Catalysed by glycerol-3-phosphate dehydrogenase (NAD(P)+): D7D53_08075.
sn-Glycerol 3-phosphate <=> Glycerone phosphate. sn-Glycerol 3-phosphate + Oxygen <=> Glycerone phosphate + Hydrogen peroxide (R00846, EC 1.1.3.21). Catalysed by alpha-glycerophosphate oxidase: glpO (D7D53_09375).
sn-Glycerol 3-phosphate => 1-Acyl-sn-glycerol 3-phosphate. Acyl phosphate + sn-Glycerol 3-phosphate <=> 1-Acyl-sn-glycerol 3-phosphate + Orthophosphate (R12241, EC 2.3.1.275). Catalysed by acyl phosphate:glycerol-3-phosphate acyltransferase: plsY (D7D53_02810).
sn-Glycero-3-phosphoethanolamine => Ethanolamine + sn-Glycerol 3-phosphate. sn-Glycero-3-phosphoethanolamine + H2O <=> Ethanolamine + sn-Glycerol 3-phosphate (R01470, EC 3.1.4.46). Catalysed by glycerophosphoryl diester phosphodiesterase: D7D53_03035.
CDP-diacylglycerol => Phosphatidylglycerophosphate. CDP-diacylglycerol + sn-Glycerol 3-phosphate <=> CMP + Phosphatidylglycerophosphate (R01801, EC 2.7.8.5). Catalysed by CDP-diacylglycerol---glycerol-3-phosphate 3-phosphatidyltransferase: pgsA (D7D53_09180).
Phosphatidylglycerophosphate => Phosphatidylglycerol. Phosphatidylglycerophosphate + H2O <=> Phosphatidylglycerol + Orthophosphate (R02029, EC 3.1.3.27). Catalysed by phosphatidylglycerophosphatase: D7D53_00970, D7D53_07345.
Phosphatidylglycerol => Cardiolipin. 2 Phosphatidylglycerol <=> Cardiolipin + Glycerol (R07390, EC 2.7.8.-). Catalysed by cardiolipin synthase A/B: cls (D7D53_09860).

Name of this pathway: Glycerophospholipid metabolism - Streptococcus gwangjuensis
KEGG pathway sgw00564
Class: Metabolism > Lipid metabolism
